# Predicted complex MYH1-MYH2
Organism: Homo sapiens
Complex Portal accession: CPX-18665

Components:
MYH1 (Myosin-1, UniProt P12882)
MYH2 (Myosin-2, UniProt Q9UKX2)

hu.MAP: huMAP3_09455.1
Evidence: machine learning method evidence used in automatic assertion (ECO:0008004)